Organism: Magnolia biondii
Source: MapMan bin assignment (PLAZA 5.0)

Genes assigned to this bin (2):
- MBI04_g19009_MAGBIO
- MBI12_g00589_MAGBIO

MapMan bin: Protein translocation > mitochondrion > inner mitochondrion membrane TIM22 insertion system > component Tim13
Identifier: 23.2.4.5
Parent bin: Protein translocation > mitochondrion > inner mitochondrion membrane TIM22 insertion system
